Synthesis, secretion, and inactivation of Glucagon-like Peptide-1 (GLP-1)

Organism: Rattus norvegicus
Source: Reactome R-RNO-381771; GO: glucagon processing (GO:0120116)

Inferred computationally, by protein orthology, from the curated human pathway; names of forms and residue numbers follow that pathway's proteins.

References, PMID: 17928588, 17498508, 19074620, 11564718, 1499644, 17263764

Parent pathway: Incretin synthesis, secretion, and inactivation

Steps, following the curated links (steps without a link are placed after those that make their inputs):

Step 1: Glucagon-like Peptide 1 is secreted from intestinal L cells
ArgN-GCG(98-127) [secretory granule lumen] → mature GLP1 [extracellular region]
Activators (+): FFAR4:FFAR4 ligands [plasma membrane] | Glc [extracellular region] | GRP(24-50) [extracellular region] | AcCho [extracellular region] | GPR119:monoacylglycerol [plasma membrane] | FFAR1:FFAR1 ligands [plasma membrane] | LEP [extracellular region]
Where:
  ArgN-GCG(98-127): with L-arginine amide at 127
  mature GLP1 = any of ArgN-GCG(98-127), Gcg(98-128)
  FFAR4:FFAR4 ligands = complex of FFAR4 ligands, FFAR4
  FFAR4 ligands = any of 11,14,17-eicosatrienoic acid, 8,11,14-Eicosatrienoic acid, ELDA, EPA, MYSA, Stearate, ALA, GLA, Pmoa, DTTA, DPA, DHA, PALM, OLEA
  11,14,17-eicosatrienoic acid = all-cis-icosa-11,14,17-trienoic acid
  8,11,14-Eicosatrienoic acid = all-cis-icosa-8,11,14-trienoic acid
  ELDA = elaidic acid
  EPA = all-cis-5,8,11,14,17-icosapentaenoate
  MYSA = tetradecanoic acid
  Stearate = magnesium distearate
  ALA = alpha-linolenic acid
  GLA = gamma-linolenic acid
  Pmoa = palmitoleic acid
  DTTA = all-cis-docosa-7,10,13,16-tetraenoic acid
  DPA = (7Z,10Z,13Z,16Z,19Z)-docosapentaenoate
  DHA = (4Z,7Z,10Z,13Z,16Z,19Z)-docosahexaenoate
  PALM = hexadecanoate
  OLEA = oleate
  Glc = D-glucopyranose
  AcCho = acetylcholine
  GPR119:monoacylglycerol = complex of Ligands of GPR119, GPR119
  Ligands of GPR119 = any of 1-acyl LPC, oleoyl ethanolamide
  1-acyl LPC = 1-O-acyl-sn-glycero-3-phosphocholine(1+)
  FFAR1:FFAR1 ligands = complex of FFAR1, FFAR1 ligands
  FFAR1 ligands = any of PALM, pentadecanoate, OLEA, DDCX
  DDCX = dodecanoate
References, PMID: 18519800, 17681422, 17065399, 12540594, 14719035, 15619630, 19001044, 11564718, 12810581, 16219666
Leads to: step 2, step 3
Leads on, in another pathway, to: GLP1R binds GLP1 (in Glucagon-type ligand receptors)

Step 2: DPP4(1-766) hydrolyzes Glucagon-like Peptide-1 (GLP-1)
mature GLP1 → ArgN-GCG(100-127)
Takes place in: extracellular region
Catalysed by: DPP4(1-766) [plasma membrane], serine-type endopeptidase activity (EC 3.4.21.-)
Where:
  ArgN-GCG(100-127): with L-arginine amide at 127
References, PMID: 8100523, 14719797, 15584901, 8798518

Step 3: DPP4(39-766) hydrolyzes Glucagon-like Peptide-1 (GLP-1)
mature GLP1 → ArgN-GCG(100-127)
Takes place in: extracellular region
Catalysed by: DPP4(39-766), serine-type endopeptidase activity (EC 3.4.21.-)
References, PMID: 7883856, 8100523, 14719797, 15584901, 8798518

Step 4: DPP4 binds DPP4 inhibitors
DPP4(39-766) + DPP4 inhibitors → DPP4:DPP4 inhibitors
Takes place in: extracellular region
Where:
  DPP4 inhibitors = any of sitagliptin, vildagliptin, saxagliptin, linagliptin, gemigliptin, anagliptin, teneligliptin, alogliptin, trelagliptin, omarigliptin, evogliptin, gosogliptin
  sitagliptin = sitagliptin [Guide to Pharmacology:6286]
  vildagliptin = vildagliptin [Guide to Pharmacology:6310]
  saxagliptin = saxagliptin [Guide to Pharmacology:6316]
  linagliptin = linagliptin [Guide to Pharmacology:6318]
  gemigliptin = Gemigliptin [PubChem Compound:11953153]
  anagliptin = anagliptin [Guide to Pharmacology:11582]
  teneligliptin = teneligliptin [Guide to Pharmacology:9906]
  alogliptin = alogliptin [Guide to Pharmacology:6319]
  trelagliptin = Trelagliptin [PubChem Compound:15983988]
  omarigliptin = omarigliptin [Guide to Pharmacology:8402]
  evogliptin = evogliptin [PubChem Compound:25022354]
  gosogliptin = gosogliptin [Guide to Pharmacology:7413]
  DPP4:DPP4 inhibitors = complex of DPP4(39-766), DPP4 inhibitors
References, PMID: 30828317, 15126524, 8100523, 16517403, 11978683

Step 5: Proglucagon translocates from the ER Lumen to secretory granules
GCG(21-180) [endoplasmic reticulum lumen] → GCG(21-180) [secretory granule lumen]
References, PMID: 3900195

Participating genes (7): Dpp4, Ffar1, Ffar4, Gcg, Gpr119, Grp, Lep